Polypeptide chain elongation in Umezawaea tangerina

Class: Protein biosynthesis. Proteins placed by automatic annotation (unreviewed entries).

Other members. Genes: efp (CLV43_12736, A0A2T0S5J5)
